# Bacterial secretion system - Phocaeicola salanitronis
KEGG pathway bsa03070
Organism: Phocaeicola salanitronis (Prokaryotes > Bacteria > Bacteroidota > Phocaeicola)
Projected from a reference pathway through KEGG orthologs, so not all of it need apply to this organism.
Class: Environmental Information Processing > Membrane transport

Gram-negative bacteria secrete a wide range of proteins whose functions include biogenesis of organelles, such as pilli and flagella, nutrient acquisition, virulence, and efflux of drugs and other toxins. Six distinct secretion systems have been shown to mediate protein export through the inner and outer membranes of Gram-negative bacteria. These pathways are highly conserved throughout the Gram-negative bacterial species. In Gram-positive bacteria, secreted proteins are commonly translocated across the single membrane by the Sec pathway or the two-arginine (Tat) pathway.

Genes
  Bacsa_1671: outer membrane efflux protein [K12340]
  Bacsa_1892: outer membrane efflux protein [K12340]
  Bacsa_2049: outer membrane efflux protein [K12340]
  Bacsa_2646: outer membrane efflux protein [K12340]
  Bacsa_2659: outer membrane efflux protein [K12340]
  Bacsa_2733: outer membrane efflux protein [K12340]
  Bacsa_3026: outer membrane efflux protein [K12340]
  Bacsa_3057: outer membrane efflux protein [K12340]
  Bacsa_3724: outer membrane efflux protein [K12340]
  Bacsa_2504: protein-export membrane protein SecD [K12257]
  Bacsa_2512: preprotein translocase, SecE subunit [K03073]
  Bacsa_0006: preprotein translocase, SecG subunit [K03075]
  Bacsa_2000: preprotein translocase, SecY subunit [K03076]
  Bacsa_1246: preprotein translocase, YajC subunit [K03210]
  Bacsa_0767: Membrane protein oxaA [K03217]
  Bacsa_0188: Protein translocase subunit secA [K03070; EC 7.4.2.8]
  Bacsa_0579: signal recognition particle-docking protein FtsY [K03110]
  Bacsa_0040: signal recognition particle protein [K03106; EC 3.6.5.4]
  Bacsa_2581: Sec-independent protein translocase protein tatA/E-like protein [K03116]
  Bacsa_2582: Sec-independent protein translocase, TatC subunit [K03118]
